Organism: Dothidotthia symphoricarpi CBS 119687. Proteins placed by automatic annotation (unreviewed entries).

Member: triose-phosphate isomerase (EC 5.3.1.1). Genes: P153DRAFT_389816 (A0A6A5ZYZ5), P153DRAFT_369105 (A0A6A6A642)
  D-glyceraldehyde 3-phosphate = dihydroxyacetone phosphate [RHEA:18585]
Member: phosphoenolpyruvate carboxykinase (ATP) (EC 4.1.1.49). Genes: P153DRAFT_366132 (A0A6A6AHK0)
  oxaloacetate + ATP = phosphoenolpyruvate + ADP + CO2 [RHEA:18617]
Member: pyruvate carboxylase (EC 6.4.1.1). Genes: P153DRAFT_392673 (A0A6A6AR93)
  hydrogencarbonate + pyruvate + ATP = oxaloacetate + ADP + phosphate + H(+) [RHEA:20844]

Pathway: gluconeogenesis (carbohydrate biosynthesis) in Dothidotthia symphoricarpi CBS 119687.
